A KEGG organism pathway
Organism: Salmonella bongori NCTC 12419 (Prokaryotes > Bacteria > Enterobacteria > Salmonella)
Genes are placed on KEGG's reference pathway by orthology. The organism may not use every step.

[Reactions]
  L-Leucine <=> 4-Methyl-2-oxopentanoate. L-Leucine + 2-Oxoglutarate <=> 4-Methyl-2-oxopentanoate + L-Glutamate (R01090, EC 2.6.1.42). Catalysed by branched-chain amino acid aminotransferase: ilvE (SBG_3447).
  Enzyme N6-(dihydrolipoyl)lysine => Enzyme N6-(lipoyl)lysine. Enzyme N6-(dihydrolipoyl)lysine + NAD+ <=> Enzyme N6-(lipoyl)lysine + NADH + H+ (R07618, EC 1.8.1.4). Catalysed by dihydrolipoyl dehydrogenase: lpdA (SBG_0149).
  (R)-Methylmalonyl-CoA <=> Succinyl-CoA (R00833, EC 5.4.99.2). Catalysed by methylmalonyl-CoA mutase: scpA (SBG_2658).
  2-Methylbut-2-enoyl-CoA => (2S,3S)-3-Hydroxy-2-methylbutanoyl-CoA. (2S,3S)-3-Hydroxy-2-methylbutanoyl-CoA <=> 2-Methylbut-2-enoyl-CoA + H2O (R04204, EC 4.2.1.17). Catalysed by 3-hydroxyacyl-CoA dehydrogenase / enoyl-CoA hydratase / 3-hydroxybutyryl-CoA epimerase: SBG_2167; 3-hydroxyacyl-CoA dehydrogenase / enoyl-CoA hydratase / 3-hydroxybutyryl-CoA epimerase / enoyl-CoA isomerase: fadB (SBG_3514).
  (2S,3S)-3-Hydroxy-2-methylbutanoyl-CoA <=> 2-Methylacetoacetyl-CoA. (2S,3S)-3-Hydroxy-2-methylbutanoyl-CoA + NAD+ <=> 2-Methylacetoacetyl-CoA + NADH + H+ (R04203, EC 1.1.1.35). Catalysed by 3-hydroxyacyl-CoA dehydrogenase / enoyl-CoA hydratase / 3-hydroxybutyryl-CoA epimerase: SBG_2167; 3-hydroxyacyl-CoA dehydrogenase / enoyl-CoA hydratase / 3-hydroxybutyryl-CoA epimerase / enoyl-CoA isomerase: fadB.
  2-Methylacetoacetyl-CoA => Propanoyl-CoA + Acetyl-CoA. Propanoyl-CoA + Acetyl-CoA <=> CoA + 2-Methylacetoacetyl-CoA (R00927, EC 2.3.1.16). Catalysed by acetyl-CoA acyltransferase: SBG_2168, fadA (SBG_3513).
  Acetyl-CoA <=> Acetoacetyl-CoA. 2 Acetyl-CoA <=> CoA + Acetoacetyl-CoA (R00238, EC 2.3.1.16, 2.3.1.9). Catalysed by acetyl-CoA C-acetyltransferase: yqeF (SBG_2624); acetyl-CoA acyltransferase: SBG_2168, fadA.
  2-Methylprop-2-enoyl-CoA => (S)-3-Hydroxyisobutyryl-CoA. 2-Methylprop-2-enoyl-CoA + H2O <=> (S)-3-Hydroxyisobutyryl-CoA (R04224, EC 4.2.1.17). Catalysed by 3-hydroxyacyl-CoA dehydrogenase / enoyl-CoA hydratase / 3-hydroxybutyryl-CoA epimerase: SBG_2167; 3-hydroxyacyl-CoA dehydrogenase / enoyl-CoA hydratase / 3-hydroxybutyryl-CoA epimerase / enoyl-CoA isomerase: fadB.
  3-Methylcrotonyl-CoA <=> 3-Hydroxyisovaleryl-CoA. 3-Hydroxyisovaleryl-CoA <=> 3-Methylcrotonyl-CoA + H2O (R04137, EC 4.2.1.17). Catalysed by 3-hydroxyacyl-CoA dehydrogenase / enoyl-CoA hydratase / 3-hydroxybutyryl-CoA epimerase: SBG_2167; 3-hydroxyacyl-CoA dehydrogenase / enoyl-CoA hydratase / 3-hydroxybutyryl-CoA epimerase / enoyl-CoA isomerase: fadB.
  L-Valine <=> 3-Methyl-2-oxobutanoic acid. L-Valine + 2-Oxoglutarate <=> 3-Methyl-2-oxobutanoic acid + L-Glutamate (R01214, EC 2.6.1.42). Catalysed by branched-chain amino acid aminotransferase: ilvE.
  L-Isoleucine <=> (S)-3-Methyl-2-oxopentanoic acid. L-Isoleucine + 2-Oxoglutarate <=> (S)-3-Methyl-2-oxopentanoic acid + L-Glutamate (R02199, EC 2.6.1.42). Catalysed by branched-chain amino acid aminotransferase: ilvE.
  L-3-Aminoisobutanoate <=> (S)-Methylmalonate semialdehyde. L-3-Aminoisobutanoate + 2-Oxoglutarate <=> (S)-Methylmalonate semialdehyde + L-Glutamate (R04188, EC 2.6.1.22). Catalysed by 4-aminobutyrate aminotransferase / (S)-3-amino-2-methylpropionate transaminase / 5-aminovalerate transaminase: gabT (SBG_2417).

[Compounds on the reference map, across all species]
Acetyl-CoA; Thiamin diphosphate; Succinyl-CoA; Propanoyl-CoA; L-Leucine; 3-Methyl-2-oxobutanoic acid; Acetoacetate; L-Valine; 4-Methyl-2-oxopentanoate; Acetoacetyl-CoA; 2-Methyl-3-oxopropanoate; (S)-3-Hydroxy-3-methylglutaryl-CoA; L-Isoleucine; 2-Methylpropanoyl-CoA; (S)-3-Methyl-2-oxopentanoic acid; (S)-Methylmalonyl-CoA; (R)-3-Amino-2-methylpropanoate; (R)-Methylmalonyl-CoA; Methylmalonate; 3-Methylbutanoyl-CoA; 3-Methylcrotonyl-CoA; 3-Methylglutaconyl-CoA; L-3-Aminoisobutanoate; 2-Methylacetoacetyl-CoA; 2-Methylbut-2-enoyl-CoA; 2-Methylprop-2-enoyl-CoA; (2S,3S)-3-Hydroxy-2-methylbutanoyl-CoA; Branched chain fatty acid; 3-Hydroxyisovaleryl-CoA; (S)-3-Hydroxyisobutyryl-CoA; (S)-3-Hydroxyisobutyrate; (S)-Methylmalonate semialdehyde; Enzyme N6-(lipoyl)lysine; Enzyme N6-(dihydrolipoyl)lysine; 3-Methyl-1-hydroxybutyl-ThPP; [Dihydrolipoyllysine-residue (2-methylpropanoyl)transferase] S-(3-methylbutanoyl)dihydrolipoyllysine; 2-Methyl-1-hydroxypropyl-ThPP; [Dihydrolipoyllysine-residue (2-methylpropanoyl)transferase] S-(2-methylpropanoyl)dihydrolipoyllysine; 2-Methyl-1-hydroxybutyl-ThPP; [Dihydrolipoyllysine-residue (2-methylpropanoyl)transferase] S-(2-methylbutanoyl)dihydrolipoyllysine; (S)-2-Methylbutanoyl-CoA; 3-Hydroxyisovalerate

This pathway is Valine, leucine and isoleucine degradation - Salmonella bongori NCTC 12419.
KEGG pathway sbg00280
Class: Metabolism > Amino acid metabolism

[Related pathways]
  Citrate cycle (TCA cycle); Pyrimidine metabolism; Valine, leucine and isoleucine biosynthesis; Propanoate metabolism; Terpenoid backbone biosynthesis
